# Glycerophospholipid metabolism - Acetivibrio saccincola
KEGG pathway hsc00564
Organism: Acetivibrio saccincola (Prokaryotes > Bacteria > Clostridia > Acetivibrio)
Derived from the reference map by orthology, which does not show that the pathway is active here.
Class: Metabolism > Lipid metabolism

[Phosphatidylethanolamine (PE) biosynthesis, PA => PS => PE (module M00093, complete in this genome)]
Step 1: Phosphatidate => CDP-diacylglycerol. CTP + Phosphatidate <=> Diphosphate + CDP-diacylglycerol (R01799, EC 2.7.7.41). Catalysed by phosphatidate cytidylyltransferase: cdsA (HVS_06460).
Step 2: CDP-diacylglycerol => Phosphatidylserine. CDP-diacylglycerol + L-Serine <=> CMP + Phosphatidylserine (R01800, EC 2.7.8.8). Catalysed by CDP-diacylglycerol---serine O-phosphatidyltransferase: HVS_00070, HVS_00355.
Step 3: Phosphatidylserine => Phosphatidylethanolamine. Phosphatidylserine <=> Phosphatidylethanolamine + CO2 (R02055, EC 4.1.1.65). Catalysed by phosphatidylserine decarboxylase: psd2 (HVS_02570), psd1 (HVS_00360).

[Further reactions]
1,2-Diacyl-sn-glycerol => Phosphatidate. ATP + 1,2-Diacyl-sn-glycerol <=> ADP + Phosphatidate (R02240, EC 2.7.1.107). Catalysed by diacylglycerol kinase (ATP): dgkA (HVS_07545).
sn-Glycerol 3-phosphate <=> Glycerone phosphate. sn-Glycerol 3-phosphate + NAD+ <=> Glycerone phosphate + NADH + H+ (R00842, EC 1.1.1.94). Catalysed by glycerol-3-phosphate dehydrogenase (NAD(P)+): gpsA (HVS_10805).
1-Acyl-sn-glycerol 3-phosphate => Phosphatidate. Phosphatidate + CoA <=> 1-Acyl-sn-glycerol 3-phosphate + Acyl-CoA (R02241, EC 2.3.1.51). Catalysed by 1-acyl-sn-glycerol-3-phosphate acyltransferase: plsC (HVS_08220).
2,3-Bis-(O-geranylgeranyl)-sn-glycerol 1-phosphate => 2,3-Bis-(O-phytanyl)-sn-glycerol 1-phosphate. 2,3-Bis-(O-phytanyl)-sn-glycerol 1-phosphate + 8 NAD+ <=> 2,3-Bis-(O-geranylgeranyl)-sn-glycerol 1-phosphate + 8 NADH + 8 H+ (R10325, EC 1.3.1.101). Catalysed by digeranylgeranylglycerophospholipid reductase: HVS_14075.
2,3-Bis-(O-geranylgeranyl)-sn-glycerol 1-phosphate => 2,3-Bis-(O-phytanyl)-sn-glycerol 1-phosphate. 2,3-Bis-(O-phytanyl)-sn-glycerol 1-phosphate + 8 NADP+ <=> 2,3-Bis-(O-geranylgeranyl)-sn-glycerol 1-phosphate + 8 NADPH + 8 H+ (R10326, EC 1.3.1.101). Catalysed by digeranylgeranylglycerophospholipid reductase: HVS_14075.
2,3-Bis-(O-geranylgeranyl)-sn-glycerol 1-phosphate => 2,3-Bis-(O-phytanyl)-sn-glycerol 1-phosphate. 2,3-Bis-(O-phytanyl)-sn-glycerol 1-phosphate + Acceptor <=> 2,3-Bis-(O-geranylgeranyl)-sn-glycerol 1-phosphate + Reduced acceptor (R10331, EC 1.3.7.11). Catalysed by digeranylgeranylglycerophospholipid reductase: HVS_14075.
sn-Glycerol 3-phosphate <=> Glycerone phosphate. sn-Glycerol 3-phosphate + NADP+ <=> Glycerone phosphate + NADPH + H+ (R00844, EC 1.1.1.94). Catalysed by glycerol-3-phosphate dehydrogenase (NAD(P)+): gpsA.
sn-Glycerol 3-phosphate => 1-Acyl-sn-glycerol 3-phosphate. Acyl phosphate + sn-Glycerol 3-phosphate <=> 1-Acyl-sn-glycerol 3-phosphate + Orthophosphate (R12241, EC 2.3.1.275). Catalysed by acyl phosphate:glycerol-3-phosphate acyltransferase: plsY (HVS_10810).
CDP-diacylglycerol => Phosphatidylglycerophosphate. CDP-diacylglycerol + sn-Glycerol 3-phosphate <=> CMP + Phosphatidylglycerophosphate (R01801, EC 2.7.8.5). Catalysed by CDP-diacylglycerol---glycerol-3-phosphate 3-phosphatidyltransferase: pgsA (HVS_09000).
Phosphatidylglycerol => Cardiolipin. 2 Phosphatidylglycerol <=> Cardiolipin + Glycerol (R07390, EC 2.7.8.-). Catalysed by cardiolipin synthase A/B: clsA (HVS_09610).

[Modules complete in this genome]
Phosphatidylethanolamine (PE) biosynthesis, PA => PS => PE (M00093)
